Organism: Amborella trichopoda
Source: MapMan bin assignment (PLAZA 5.0)

Genes assigned to this bin (1):
- ATR0665G368

MapMan bin: Protein biosynthesis > mRNA quality control > NGD No-Go Decay > DOM34-HBS1 aberrant mRNA detection complex > GTPase component HBS1/SPL33/SKI7
Identifier: 17.3.3.1.2
Parent bin: Protein biosynthesis > mRNA quality control > NGD No-Go Decay > DOM34-HBS1 aberrant mRNA detection complex
